Purine and Pyrimidine Biosynthesis in Spiroplasma chrysopicola DF 1
Subsystem of EMBL GEMs Spiroplasma chrysopicola DF 1, a genome-scale metabolic model of Spiroplasma chrysopicola DF 1. It holds 19 reactions and 13 genes.
The model file names no subsystems; reactions are grouped by the subsystem or pathway that their identifiers have in BiGG, VMH, KEGG or MetaCyc, so a group may be only a fragment of its pathway.

reaction | equation | compartment | EC | gene rule | PMID
Aminoimidazole riboside kinase | ATP + Aminoimidazole-riboside -> ADP + 5-amino-1-(5-phospho-D-ribosyl)imidazole + H+ | cytosol | - | - | -
Aspartate carbamoyltransferase | L-Aspartate + Carbamoyl phosphate -> N-Carbamoyl-L-aspartate + H+ + Phosphate | cytosol | 2.1.3.2 | WP_016338656.1 | -
Dihydroorotase | (S)-Dihydroorotate + H2O <-> N-Carbamoyl-L-aspartate + H+ | cytosol | 3.5.2.3 | WP_016338657.1 | -
CTP synthase (glutamine) | ATP + L-Glutamine + H2O + UTP -> ADP + CTP + L-Glutamate + 2 H+ + Phosphate | cytosol | 6.3.4.2 | WP_016338575.1 | -
Dihydroorotic acid (menaquinone-8) | (S)-Dihydroorotate + Menaquinone 8 -> Menaquinol 8 + Orotate | cytosol | - | WP_016338658.1 and WP_016338659.1 | -
Orotate phosphoribosyltransferase | Orotidine 5'-phosphate + Diphosphate <-> Orotate + 5-Phospho-alpha-D-ribose 1-diphosphate | cytosol | 2.4.2.10 | WP_016338661.1 | -
Dihydoorotic acid dehydrogenase  irreversible | (S)-Dihydroorotate + O2 -> Hydrogen peroxide + Orotate | cytosol | 1.3.99.11 | WP_016338658.1 and WP_016338659.1 | -
Orotidine-5'-phosphate decarboxylase | H+ + Orotidine 5'-phosphate -> CO2 + UMP | cytosol | 4.1.1.23 | WP_016338660.1 | -
Phosphoribosylaminoimidazolesuccinocarboxamide synthase | 5-amino-1-(5-phospho-D-ribosyl)imidazole-4-carboxylate + L-Aspartate + ATP -> (S)-2-[5-Amino-1-(5-phospho-D-ribosyl)imidazole-4-carboxamido]succinate + ADP + H+ + Phosphate | cytosol | 6.3.2.6 | - | -
Adenylosuccinate lyase | (S)-2-[5-Amino-1-(5-phospho-D-ribosyl)imidazole-4-carboxamido]succinate <-> 5-Amino-1-(5-Phospho-D-ribosyl)imidazole-4-carboxamide + Fumarate | cytosol | 4.3.2.2 | WP_016338577.1 | -
Phosphoribosylaminoimidazolecarboxamide formyltransferase | 10-Formyltetrahydrofolate + 5-Amino-1-(5-Phospho-D-ribosyl)imidazole-4-carboxamide <-> 5-Formamido-1-(5-phospho-D-ribosyl)imidazole-4-carboxamide + 5,6,7,8-Tetrahydrofolate | cytosol | 2.1.2.3 | - | -
IMP cyclohydrolase | H2O + IMP <-> 5-Formamido-1-(5-phospho-D-ribosyl)imidazole-4-carboxamide | cytosol | 3.5.4.10 | - | -
Adenylsuccinate lyase | N6-(1,2-Dicarboxyethyl)-AMP <-> AMP + Fumarate | cytosol | 4.3.2.2 | WP_016338577.1 | -
Adenylosuccinate synthase | L-Aspartate + GTP + IMP -> N6-(1,2-Dicarboxyethyl)-AMP + GDP + 2 H+ + Phosphate | cytosol | 6.3.4.4 | WP_016338576.1 | -
Guanylate kinase  GMPdATP | DATP + GMP <-> DADP + GDP | cytosol | 2.7.4.8 | WP_016338714.1 | -
GMP reductase | GMP + 2 H+ + NADPH -> IMP + NADP+ + Ammonium | cytosol | 1.7.1.7 | WP_016338791.1 | -
IMP dehydrogenase | H2O + IMP + NAD+ -> H+ + NADH + Xanthosine 5'-phosphate | cytosol | 1.1.1.205 | WP_016339414.1 | -
GMP synthase | ATP + Ammonium + Xanthosine 5'-phosphate -> AMP + GMP + 2 H+ + Diphosphate | cytosol | 6.3.5.2 | WP_016338667.1 | -
GMP synthase | ATP + L-Glutamine + H2O + Xanthosine 5'-phosphate -> AMP + L-Glutamate + GMP + 2 H+ + Diphosphate | cytosol | 6.3.5.2 | WP_016338667.1 | -

Genes: WP_016338577.1, WP_016338576.1, WP_016338656.1, WP_016338575.1, WP_016338658.1, WP_016338659.1, WP_016338657.1, WP_016338714.1, WP_016338791.1, WP_016338667.1, WP_016339414.1, WP_016338660.1, WP_016338661.1